Chorismate biosynthesis in Acinetobacter guerrae

Class: Metabolic intermediate biosynthesis. Proteins placed by automatic annotation (unreviewed entries).

Sub-pathway: chorismate from D-erythrose 4-phosphate and phosphoenolpyruvate
Step 1 of 7: 3-deoxy-7-phosphoheptulonate synthase (EC 2.5.1.54). Genes: D7V21_03290 (A0A3A8EME5), D7V21_02735 (A0A3A8F3Z0)
  D-erythrose 4-phosphate + phosphoenolpyruvate + H2O = 7-phospho-2-dehydro-3-deoxy-D-arabino-heptonate + phosphate [RHEA:14717]
Step 2 of 7: 3-dehydroquinate synthase (EC 4.2.3.4). Genes: aroB (D7V21_08955, A0A3A8EFD4)
  7-phospho-2-dehydro-3-deoxy-D-arabino-heptonate = 3-dehydroquinate + phosphate [RHEA:21968]
Step 3 of 7: 3-dehydroquinate dehydratase (EC 4.2.1.10). Genes: aroD (D7V21_03125, A0A3A8EP89), aroQ (D7V21_15110, A0A3A8EPT3)
  3-dehydroquinate = 3-dehydroshikimate + H2O [RHEA:21096]
Step 4 of 7: shikimate dehydrogenase (NADP(+)) (EC 1.1.1.25). Genes: aroE (D7V21_10795, A0A3A8ESJ2)
  shikimate + NADP(+) = 3-dehydroshikimate + NADPH + H(+) [RHEA:17737]
Step 5 of 7: shikimate kinase (EC 2.7.1.71). Genes: aroK (D7V21_08950, A0A3A8EJI4)
  shikimate + ATP = 3-phosphoshikimate + ADP + H(+) [RHEA:13121]
Step 6 of 7: 3-phosphoshikimate 1-carboxyvinyltransferase (EC 2.5.1.19). Genes: aroA (D7V21_13590, A0A3A8E9L9)
  3-phosphoshikimate + phosphoenolpyruvate = 5-O-(1-carboxyvinyl)-3-phosphoshikimate + phosphate [RHEA:21256]
Step 7 of 7: chorismate synthase (EC 4.2.3.5). Genes: aroC (D7V21_03015, A0A3A8F550)
  5-O-(1-carboxyvinyl)-3-phosphoshikimate = chorismate + phosphate [RHEA:21020]
